Fatty acid degradation - Streptomyces angustmyceticus
KEGG pathway sanu00071
Organism: Streptomyces angustmyceticus (Prokaryotes > Bacteria > Actinomycetota > Streptomyces)
Projected from a reference pathway through KEGG orthologs, so not all of it need apply to this organism.
Class: Metabolism > Lipid metabolism

beta-Oxidation (module M00087, complete in this genome):
Step 1: Palmitoyl-CoA => trans-Hexadec-2-enoyl-CoA. Palmitoyl-CoA + FAD <=> trans-Hexadec-2-enoyl-CoA + FADH2 (R01279, EC 1.3.8.7, 1.3.8.8). Catalysed by acyl-CoA dehydrogenase: K7396_28445, K7396_32990, K7396_01730, K7396_01735, K7396_04080, K7396_08735; long-chain-acyl-CoA dehydrogenase: K7396_06405, K7396_23305.
Step 2: trans-Hexadec-2-enoyl-CoA <=> (S)-3-Hydroxyhexadecanoyl-CoA. (S)-3-Hydroxyhexadecanoyl-CoA <=> trans-Hexadec-2-enoyl-CoA + H2O (R04738, EC 4.2.1.17). Catalysed by enoyl-CoA hydratase: K7396_11135; 3-hydroxyacyl-CoA dehydrogenase / enoyl-CoA hydratase / 3-hydroxybutyryl-CoA epimerase: K7396_06395, K7396_32840.
Step 3: (S)-3-Hydroxyhexadecanoyl-CoA <=> 3-Oxopalmitoyl-CoA. (S)-3-Hydroxyhexadecanoyl-CoA + NAD+ <=> 3-Oxopalmitoyl-CoA + NADH + H+ (R04737, EC 1.1.1.35). Catalysed by 3-hydroxyacyl-CoA dehydrogenase / enoyl-CoA hydratase / 3-hydroxybutyryl-CoA epimerase: K7396_06395, K7396_32840.
Step 4: 3-Oxopalmitoyl-CoA <=> Tetradecanoyl-CoA + Acetyl-CoA. Tetradecanoyl-CoA + Acetyl-CoA <=> CoA + 3-Oxopalmitoyl-CoA (R03991, EC 2.3.1.16). Catalysed by acetyl-CoA acyltransferase: K7396_08580, K7396_25405.
Step 5: Tetradecanoyl-CoA => trans-Tetradec-2-enoyl-CoA. Tetradecanoyl-CoA + FAD <=> trans-Tetradec-2-enoyl-CoA + FADH2 (R03990, EC 1.3.8.7, 1.3.8.8). Catalysed by acyl-CoA dehydrogenase: K7396_28445, K7396_32990, K7396_01730, K7396_01735, K7396_04080, K7396_08735; long-chain-acyl-CoA dehydrogenase: K7396_06405, K7396_23305.
Step 6: trans-Tetradec-2-enoyl-CoA <=> (S)-3-Hydroxytetradecanoyl-CoA. (S)-3-Hydroxytetradecanoyl-CoA <=> trans-Tetradec-2-enoyl-CoA + H2O (R04740, EC 4.2.1.17). Catalysed by enoyl-CoA hydratase: K7396_11135; 3-hydroxyacyl-CoA dehydrogenase / enoyl-CoA hydratase / 3-hydroxybutyryl-CoA epimerase: K7396_06395, K7396_32840.
Step 7: (S)-3-Hydroxytetradecanoyl-CoA <=> 3-Oxotetradecanoyl-CoA. (S)-3-Hydroxytetradecanoyl-CoA + NAD+ <=> 3-Oxotetradecanoyl-CoA + NADH (R04739, EC 1.1.1.35). Catalysed by 3-hydroxyacyl-CoA dehydrogenase / enoyl-CoA hydratase / 3-hydroxybutyryl-CoA epimerase: K7396_06395, K7396_32840.
Step 8: 3-Oxotetradecanoyl-CoA <=> Lauroyl-CoA + Acetyl-CoA. Lauroyl-CoA + Acetyl-CoA <=> CoA + 3-Oxotetradecanoyl-CoA (R03858, EC 2.3.1.16). Catalysed by acetyl-CoA acyltransferase: K7396_08580, K7396_25405.
Step 9: Lauroyl-CoA => 2-trans-Dodecenoyl-CoA. Lauroyl-CoA + FAD <=> 2-trans-Dodecenoyl-CoA + FADH2 (R03857, EC 1.3.8.7, 1.3.8.8). Catalysed by acyl-CoA dehydrogenase: K7396_28445, K7396_32990, K7396_01730, K7396_01735, K7396_04080, K7396_08735; long-chain-acyl-CoA dehydrogenase: K7396_06405, K7396_23305.
Step 10: 2-trans-Dodecenoyl-CoA <=> (S)-3-Hydroxydodecanoyl-CoA. (S)-3-Hydroxydodecanoyl-CoA <=> 2-trans-Dodecenoyl-CoA + H2O (R04170, EC 4.2.1.17). Catalysed by enoyl-CoA hydratase: K7396_11135; 3-hydroxyacyl-CoA dehydrogenase / enoyl-CoA hydratase / 3-hydroxybutyryl-CoA epimerase: K7396_06395, K7396_32840.
Step 11: (S)-3-Hydroxydodecanoyl-CoA <=> 3-Oxododecanoyl-CoA. (S)-3-Hydroxydodecanoyl-CoA + NAD+ <=> 3-Oxododecanoyl-CoA + NADH + H+ (R04741, EC 1.1.1.35). Catalysed by 3-hydroxyacyl-CoA dehydrogenase / enoyl-CoA hydratase / 3-hydroxybutyryl-CoA epimerase: K7396_06395, K7396_32840.
Step 12: 3-Oxododecanoyl-CoA <=> Decanoyl-CoA + Acetyl-CoA. Decanoyl-CoA + Acetyl-CoA <=> CoA + 3-Oxododecanoyl-CoA (R04742, EC 2.3.1.16). Catalysed by acetyl-CoA acyltransferase: K7396_08580, K7396_25405.
Step 13: Decanoyl-CoA => trans-Dec-2-enoyl-CoA. Decanoyl-CoA + FAD <=> trans-Dec-2-enoyl-CoA + FADH2 (R04754, EC 1.3.8.7, 1.3.8.8). Catalysed by acyl-CoA dehydrogenase: K7396_28445, K7396_32990, K7396_01730, K7396_01735, K7396_04080, K7396_08735; long-chain-acyl-CoA dehydrogenase: K7396_06405, K7396_23305.
Step 14: trans-Dec-2-enoyl-CoA <=> (S)-Hydroxydecanoyl-CoA. (S)-Hydroxydecanoyl-CoA <=> trans-Dec-2-enoyl-CoA + H2O (R04744, EC 4.2.1.17). Catalysed by enoyl-CoA hydratase: K7396_11135; 3-hydroxyacyl-CoA dehydrogenase / enoyl-CoA hydratase / 3-hydroxybutyryl-CoA epimerase: K7396_06395, K7396_32840.
Step 15: (S)-Hydroxydecanoyl-CoA <=> 3-Oxodecanoyl-CoA. Reaction R04743. No gene is listed for this step.
Step 16: 3-Oxodecanoyl-CoA <=> Octanoyl-CoA + Acetyl-CoA. Octanoyl-CoA + Acetyl-CoA <=> CoA + 3-Oxodecanoyl-CoA (R03778, EC 2.3.1.16). Catalysed by acetyl-CoA acyltransferase: K7396_08580, K7396_25405.
Step 17: Octanoyl-CoA => trans-Oct-2-enoyl-CoA. Octanoyl-CoA + FAD <=> trans-Oct-2-enoyl-CoA + FADH2 (R03777, EC 1.3.8.7, 1.3.8.8). Catalysed by acyl-CoA dehydrogenase: K7396_28445, K7396_32990, K7396_01730, K7396_01735, K7396_04080, K7396_08735; long-chain-acyl-CoA dehydrogenase: K7396_06405, K7396_23305.
Step 18: trans-Oct-2-enoyl-CoA <=> (S)-3-Hydroxyoctanoyl-CoA. (S)-3-Hydroxyoctanoyl-CoA <=> trans-Oct-2-enoyl-CoA + H2O (R04746, EC 4.2.1.17). Catalysed by enoyl-CoA hydratase: K7396_11135; 3-hydroxyacyl-CoA dehydrogenase / enoyl-CoA hydratase / 3-hydroxybutyryl-CoA epimerase: K7396_06395, K7396_32840.
Step 19: (S)-3-Hydroxyoctanoyl-CoA <=> 3-Oxooctanoyl-CoA. (S)-3-Hydroxyoctanoyl-CoA + NAD+ <=> 3-Oxooctanoyl-CoA + NADH + H+ (R04745, EC 1.1.1.35). Catalysed by 3-hydroxyacyl-CoA dehydrogenase / enoyl-CoA hydratase / 3-hydroxybutyryl-CoA epimerase: K7396_06395, K7396_32840.
Step 20: 3-Oxooctanoyl-CoA <=> Hexanoyl-CoA + Acetyl-CoA. Hexanoyl-CoA + Acetyl-CoA <=> CoA + 3-Oxooctanoyl-CoA (R04747, EC 2.3.1.16). Catalysed by acetyl-CoA acyltransferase: K7396_08580, K7396_25405.
Step 21: Hexanoyl-CoA => trans-Hex-2-enoyl-CoA. Hexanoyl-CoA + FAD <=> trans-Hex-2-enoyl-CoA + FADH2 (R04751, EC 1.3.8.7, 1.3.8.8). Catalysed by acyl-CoA dehydrogenase: K7396_28445, K7396_32990, K7396_01730, K7396_01735, K7396_04080, K7396_08735; long-chain-acyl-CoA dehydrogenase: K7396_06405, K7396_23305.
Step 22: trans-Hex-2-enoyl-CoA <=> (S)-Hydroxyhexanoyl-CoA. (S)-Hydroxyhexanoyl-CoA <=> trans-Hex-2-enoyl-CoA + H2O (R04749, EC 4.2.1.17). Catalysed by enoyl-CoA hydratase: K7396_11135; 3-hydroxyacyl-CoA dehydrogenase / enoyl-CoA hydratase / 3-hydroxybutyryl-CoA epimerase: K7396_06395, K7396_32840.
Step 23: (S)-Hydroxyhexanoyl-CoA <=> 3-Oxohexanoyl-CoA. (S)-Hydroxyhexanoyl-CoA + NAD+ <=> 3-Oxohexanoyl-CoA + NADH + H+ (R04748, EC 1.1.1.35). Catalysed by 3-hydroxyacyl-CoA dehydrogenase / enoyl-CoA hydratase / 3-hydroxybutyryl-CoA epimerase: K7396_06395, K7396_32840.
Step 24: 3-Oxohexanoyl-CoA <=> Butanoyl-CoA + Acetyl-CoA. Acetyl-CoA + Butanoyl-CoA <=> CoA + 3-Oxohexanoyl-CoA (R01177, EC 2.3.1.16, 2.3.1.9). Catalysed by acetyl-CoA C-acetyltransferase: K7396_06400, K7396_11400, K7396_21885, K7396_25295, K7396_30905, K7396_32190, K7396_32845; acetyl-CoA acyltransferase: K7396_08580, K7396_25405.
Step 25: Butanoyl-CoA => Crotonoyl-CoA. Butanoyl-CoA + FAD <=> FADH2 + Crotonoyl-CoA (R01175, EC 1.3.8.7). Catalysed by acyl-CoA dehydrogenase: K7396_28445, K7396_32990, K7396_01730, K7396_01735, K7396_04080, K7396_08735.
Step 26: Crotonoyl-CoA <=> (S)-3-Hydroxybutanoyl-CoA. (S)-3-Hydroxybutanoyl-CoA <=> Crotonoyl-CoA + H2O (R03026, EC 4.2.1.17). Catalysed by enoyl-CoA hydratase: K7396_11135; 3-hydroxyacyl-CoA dehydrogenase / enoyl-CoA hydratase / 3-hydroxybutyryl-CoA epimerase: K7396_06395, K7396_32840.
Step 27: (S)-3-Hydroxybutanoyl-CoA <=> Acetoacetyl-CoA. (S)-3-Hydroxybutanoyl-CoA + NAD+ <=> Acetoacetyl-CoA + NADH + H+ (R01975, EC 1.1.1.35). Catalysed by 3-hydroxyacyl-CoA dehydrogenase / enoyl-CoA hydratase / 3-hydroxybutyryl-CoA epimerase: K7396_06395, K7396_32840.
Step 28: Acetoacetyl-CoA <=> Acetyl-CoA. 2 Acetyl-CoA <=> CoA + Acetoacetyl-CoA (R00238, EC 2.3.1.16, 2.3.1.9). Catalysed by acetyl-CoA C-acetyltransferase: K7396_06400, K7396_11400, K7396_21885, K7396_25295, K7396_30905, K7396_32190, K7396_32845; acetyl-CoA acyltransferase: K7396_08580, K7396_25405.

Further reactions:
Hexadecanoic acid <=> Palmitoyl-CoA. ATP + Hexadecanoic acid + CoA <=> AMP + Palmitoyl-CoA + Diphosphate (R01280, EC 6.2.1.3). Catalysed by long-chain-fatty-acid---CoA ligase: K7396_05950, K7396_06665, K7396_19765, K7396_22980, K7396_24195, K7396_26280, K7396_28425, K7396_30840, K7396_32860.
(S)-3-Hydroxybutanoyl-CoA <=> (R)-3-Hydroxybutanoyl-CoA (R03276, EC 5.1.2.3). Catalysed by 3-hydroxyacyl-CoA dehydrogenase / enoyl-CoA hydratase / 3-hydroxybutyryl-CoA epimerase: K7396_06395, K7396_32840.
Glutaryl-CoA => Crotonoyl-CoA. Glutaryl-CoA + FAD <=> FADH2 + Crotonoyl-CoA + CO2 (R02487, EC 1.3.8.6). Catalysed by glutaryl-CoA dehydrogenase: K7396_28120.
Primary alcohol <=> Aldehyde. Primary alcohol + NAD+ <=> Aldehyde + NADH + H+ (R00623, EC 1.1.1.1). Catalysed by S-(hydroxymethyl)glutathione dehydrogenase / alcohol dehydrogenase: K7396_25440, K7396_28345; alcohol dehydrogenase, propanol-preferring: K7396_05400, K7396_32370.
Aldehyde <=> Fatty acid. Aldehyde + NAD+ + H2O <=> Fatty acid + NADH + H+ (R00631, EC 1.2.1.3). Catalysed by aldehyde dehydrogenase (NAD+): K7396_13620, K7396_15955, K7396_25335, K7396_28340.
Fatty acid => alpha-Hydroxy fatty acid. [Reduced NADPH---hemoprotein reductase] + Fatty acid + Oxygen <=> alpha-Hydroxy fatty acid + [Oxidized NADPH---hemoprotein reductase] + H2O (R04121, EC 1.14.14.1). Catalysed by cytochrome P450 / NADPH-cytochrome P450 reductase: K7396_05855.
Oxidized rubredoxin => Reduced rubredoxin. 2 Reduced rubredoxin + NAD+ + H+ <=> 2 Oxidized rubredoxin + NADH (R02000, EC 1.18.1.3). Catalysed by 3-phenylpropionate/trans-cinnamate dioxygenase ferredoxin reductase component: K7396_24725, K7396_26400, K7396_04425.

Modules complete in this genome:
beta-Oxidation, acyl-CoA synthesis (M00086)
beta-Oxidation (M00087)
